Galactose metabolism in Streptomyces antimycoticus

Class: Carbohydrate metabolism. Proteins placed by automatic annotation (unreviewed entries).

Member: galactokinase (EC 2.7.1.6). Genes: galK (SANT12839_058410, A0A4D4KFN8)
  alpha-D-galactose + ATP = alpha-D-galactose 1-phosphate + ADP + H(+) [RHEA:13553]
Member: UDP-glucose--hexose-1-phosphate uridylyltransferase (EC 2.7.7.12). Genes: SANT12839_058390 (A0A4D4KF43)
  alpha-D-galactose 1-phosphate + UDP-alpha-D-glucose = alpha-D-glucose 1-phosphate + UDP-alpha-D-galactose [RHEA:13989]
Member: UDP-glucose 4-epimerase (EC 5.1.3.2). Genes: SANT12839_058400 (A0A4D4KEE7), SANT12839_076220 (A0A4D4KJ07)
  UDP-alpha-D-glucose = UDP-alpha-D-galactose [RHEA:22168]
